# Redox homeostasis > ascorbate-based redox regulation > ascorbate metabolism

Organism: Triticum dicoccoides
Source: MapMan bin assignment (PLAZA 5.0)

Redox homeostasis > ascorbate-based redox regulation > ascorbate metabolism > L-galactose biosynthesis pathway (27):
LOC119269578, LOC119269835, LOC119277587, LOC119277841, LOC119285931, LOC119285949, LOC119286345, LOC119290858, LOC119291144, LOC119295341, LOC119295985, LOC119300690, LOC119302474, LOC119308074, LOC119308312, LOC119311151, TRIDC1AG059280, TRIDC2AG078810, TRIDC2BG086970, TRIDC3AG005080, TRIDC3BG005350, TRIDC4AG008920, TRIDC4AG058390, TRIDC4BG023310, TRIDC5AG008650,
TRIDC5AG022380, TRIDC5BG009950

Redox homeostasis > ascorbate-based redox regulation > ascorbate metabolism > L-gulose and D-gluconorate biosynthesis pathways (36):
LOC119282497 LOC119292133 LOC119292134 LOC119294227 LOC119294357 LOC119298602 LOC119300514 LOC119301285 LOC119311351 LOC119314791 LOC119316267 LOC119326322 LOC119335486 LOC119336282 LOC119343115 LOC119352850 TRIDC1AG015780 TRIDC1AG037830 TRIDC1BG043340 TRIDC2AG015520 TRIDC2BG004640 TRIDC4BG060270 TRIDC4BG063100 TRIDC5AG014710 TRIDC5AG048600
TRIDC5BG017040 TRIDC5BG052550 TRIDC6BG026370 TRIDC7AG015770 TRIDC7AG029900 TRIDC7AG044440 TRIDC7AG044450 TRIDC7AG058660 TRIDC7BG020640 TRIDC7BG035820 TRIDC7BG035870

Redox homeostasis > ascorbate-based redox regulation > ascorbate metabolism > ascorbate transporter (4):
LOC119275884, LOC119287218, LOC119294460, TRIDC3AG026670

Identifier: 10.5.6
Parent bin: Redox homeostasis > ascorbate-based redox regulation
Child terms with annotated genes: Redox homeostasis > ascorbate-based redox regulation > ascorbate metabolism > L-galactose biosynthesis pathway (27); Redox homeostasis > ascorbate-based redox regulation > ascorbate metabolism > L-gulose and D-gluconorate biosynthesis pathways (36); Redox homeostasis > ascorbate-based redox regulation > ascorbate metabolism > ascorbate transporter (4)
